Protein lipoylation via endogenous pathway in Allacma fusca

Class: Protein modification. Proteins placed by automatic annotation (unreviewed entries).

Sub-pathway: protein N(6)-(lipoyl)lysine from octanoyl-[acyl-carrier-protein]
Step 2 of 2: lipoyl synthase (EC 2.8.1.8). Genes: AFUS01_LOCUS40638 (A0A8J2Q2G2)
  [[Fe-S] cluster scaffold protein carrying a second [4Fe-4S](2+) cluster] + N(6)-octanoyl-L-lysyl-[protein] + 2 oxidized [2Fe-2S]-[ferredoxin] + 2 S-adenosyl-L-methionine + 4 H(+) = [[Fe-S] cluster scaffold protein] + N(6)-[(R)-dihydrolipoyl]-L-lysyl-[protein] + 4 Fe(3+) + 2 hydrogen sulfide + 2 5'-deoxyadenosine + 2 L-methionine + 2 reduced [2Fe-2S]-[ferredoxin] [RHEA:16585]
